Lipoic acid metabolism - Acinetobacter junii
KEGG pathway ajn00785
Organism: Acinetobacter junii (Prokaryotes > Bacteria > other Gammaproteobacteria > Acinetobacter)
Projected from a reference pathway through KEGG orthologs, so not all of it need apply to this organism.
Only part of this genome's gene assignments is listed here.
Class: Metabolism > Metabolism of cofactors and vitamins

## Pyruvate oxidation, pyruvate => acetyl-CoA (module M00307, complete in this genome)
1) Pyruvate + Thiamin diphosphate => 2-(alpha-Hydroxyethyl)thiamine diphosphate. Pyruvate + Thiamin diphosphate <=> 2-(alpha-Hydroxyethyl)thiamine diphosphate + CO2 (R00014, EC 1.2.4.1). Catalysed by pyruvate dehydrogenase E1 component: BVL33_02180.
2) 2-(alpha-Hydroxyethyl)thiamine diphosphate + Enzyme N6-(lipoyl)lysine <=> [Dihydrolipoyllysine-residue acetyltransferase] S-acetyldihydrolipoyllysine + Thiamin diphosphate (R03270, EC 1.2.4.1). Catalysed by pyruvate dehydrogenase E1 component: BVL33_02180.
3) [Dihydrolipoyllysine-residue acetyltransferase] S-acetyldihydrolipoyllysine => Acetyl-CoA + Enzyme N6-(dihydrolipoyl)lysine. Acetyl-CoA + Enzyme N6-(dihydrolipoyl)lysine <=> CoA + [Dihydrolipoyllysine-residue acetyltransferase] S-acetyldihydrolipoyllysine (R02569, EC 2.3.1.12). Catalysed by pyruvate dehydrogenase E2 component (dihydrolipoyllysine-residue acetyltransferase): BVL33_02185.
* Alternative to steps 1-3: Pyruvate => Acetyl-CoA. Pyruvate + CoA + NAD+ <=> Acetyl-CoA + CO2 + NADH + H+ (R00209, EC 1.2.1.104). Catalysed by pyruvate dehydrogenase E1 component: BVL33_02180; dihydrolipoyl dehydrogenase: BVL33_13570; pyruvate dehydrogenase E2 component (dihydrolipoyllysine-residue acetyltransferase): BVL33_02185.
4) Enzyme N6-(dihydrolipoyl)lysine <=> Enzyme N6-(lipoyl)lysine. Enzyme N6-(dihydrolipoyl)lysine + NAD+ <=> Enzyme N6-(lipoyl)lysine + NADH + H+ (R07618, EC 1.8.1.4). Catalysed by dihydrolipoyl dehydrogenase: BVL33_13570.

## Lipoic acid biosynthesis, plants and bacteria, octanoyl-ACP => dihydrolipoyl-E2/H (module M00881, complete in this genome)
1) Octanoyl-[acp] => [Lipoyl-carrier protein E2]-N6-octanoyl-L-lysine. Octanoyl-[acp] + Lipoyl-carrier protein E2 <=> [Lipoyl-carrier protein E2]-N6-octanoyl-L-lysine + Acyl-carrier protein (R12427, EC 2.3.1.181). Catalysed by lipoyl(octanoyl) transferase: BVL33_13680.
2) [Lipoyl-carrier protein E2]-N6-octanoyl-L-lysine => Enzyme N6-(dihydrolipoyl)lysine. Reaction R12423.
3) From the substrate of step 1: Octanoyl-[acp] => [Glycine cleavage system H]-N6-octanoyl-L-lysine. Octanoyl-[acp] + Glycine cleavage system H <=> [Glycine cleavage system H]-N6-octanoyl-L-lysine + Acyl-carrier protein (R12428, EC 2.3.1.181). Catalysed by lipoyl(octanoyl) transferase: BVL33_13680.
4) [Glycine cleavage system H]-N6-octanoyl-L-lysine => Dihydrolipoylprotein. Reaction R12424.

## Further reactions
* Dihydrolipoylprotein <=> Lipoylprotein. Dihydrolipoylprotein + NAD+ <=> Lipoylprotein + NADH + H+ (R03815, EC 1.8.1.4). Catalysed by dihydrolipoyl dehydrogenase: BVL33_13570.
* 2-Oxoglutarate + Thiamin diphosphate => 3-Carboxy-1-hydroxypropyl-ThPP. 2-Oxoglutarate + Thiamin diphosphate <=> 3-Carboxy-1-hydroxypropyl-ThPP + CO2 (R00621, EC 1.2.4.2). Catalysed by 2-oxoglutarate dehydrogenase E1 component: BVL33_13580.
* 3-Carboxy-1-hydroxypropyl-ThPP + Enzyme N6-(lipoyl)lysine <=> [Dihydrolipoyllysine-residue succinyltransferase] S-succinyldihydrolipoyllysine + Thiamin diphosphate (R03316, EC 1.2.4.2). Catalysed by 2-oxoglutarate dehydrogenase E1 component: BVL33_13580.
* [Dihydrolipoyllysine-residue succinyltransferase] S-glutaryldihydrolipoyllysine => Enzyme N6-(dihydrolipoyl)lysine + Glutaryl-CoA. Glutaryl-CoA + Enzyme N6-(dihydrolipoyl)lysine <=> CoA + [Dihydrolipoyllysine-residue succinyltransferase] S-glutaryldihydrolipoyllysine (R02571, EC 2.3.1.61). Catalysed by 2-oxoglutarate dehydrogenase E2 component (dihydrolipoamide succinyltransferase): BVL33_13575.
* [Dihydrolipoyllysine-residue succinyltransferase] S-succinyldihydrolipoyllysine => Succinyl-CoA + Enzyme N6-(dihydrolipoyl)lysine. Succinyl-CoA + Enzyme N6-(dihydrolipoyl)lysine <=> CoA + [Dihydrolipoyllysine-residue succinyltransferase] S-succinyldihydrolipoyllysine (R02570, EC 2.3.1.61). Catalysed by 2-oxoglutarate dehydrogenase E2 component (dihydrolipoamide succinyltransferase): BVL33_13575.

## Other genes on the map
* BVL33_08920: glycine cleavage system protein H [K02437]

## Modules complete in this genome
* Pyruvate oxidation, pyruvate => acetyl-CoA (M00307)
* Lipoic acid biosynthesis, plants and bacteria, octanoyl-ACP => dihydrolipoyl-E2/H (M00881)
